Organism: Glycine max
Source: MapMan bin assignment (MapMan store resource 533)

Polypeptide (54):
glyma.16g047700, LOC100790281, glyma.20g042900, glyma.05g205400, glyma.01g196700, glyma.13g171500, LOC100787506, glyma.17g056000, glyma.08g262400, RIC2, glyma.08g012300, glyma.02g278000, glyma.07g219600, glyma.13g232300, glyma.02g115000, LOC102668116, glyma.10g274200, NIC2, glyma.20g185400, glyma.15g080400, glyma.02g270600, LOC112998575, LOC102668998, glyma.11g045000, glyma.19g128400,
glyma.20g233400, LOC100809315, glyma.20g027000, glyma.10g237100, glyma.01g056400, glyma.13g103000, glyma.13g171400, glyma.20g017800, NIC1, LOC102662349, glyma.10g154900, glyma.20g115800, glyma.10g205100, glyma.06g221500, RIC1, glyma.14g046400, glyma.07g204600, glyma.06g231800, LOC102665619, glyma.03g238600, glyma.14g036500, glyma.03g125900, LOC100305911, glyma.19g103800, glyma.13g271600,
glyma.07g235300, glyma.19g236000, LOC102669448, LOC112998579

MapMan bin: Phytohormone action > signalling peptides > NCRP (non-cysteine-rich-peptide) category > CLE-peptide activity
Identifier: 11.10.1.10
Parent bin: Phytohormone action > signalling peptides > NCRP (non-cysteine-rich-peptide) category
Child terms with annotated genes: Phytohormone action > signalling peptides > NCRP (non-cysteine-rich-peptide) category > CLE-peptide activity > CLE-precursor polypeptide (54)
